Fatty acid beta-oxidation in Epilithonimonas hungarica

Class: Lipid metabolism. Proteins placed by automatic annotation (unreviewed entries).

Member: 3-hydroxyacyl-CoA dehydrogenase (EC 1.1.1.35). Genes: SAMN05421825_2719 (A0A1G7RN17)
  a (3S)-3-hydroxyacyl-CoA + NAD(+) = a 3-oxoacyl-CoA + NADH + H(+) [RHEA:22432]
